Organism: Utricularia gibba
Source: MapMan bin assignment (PLAZA 5.0)

Genes assigned to this bin (2):
- unitig_0.g1367
- unitig_61.g26436

MapMan bin: Multi-process regulation > calcium-dependent signalling > SnRK2-interacting calcium sensor activities > SRC2-clade calcium sensor
Identifier: 27.7.3.4
Parent bin: Multi-process regulation > calcium-dependent signalling > SnRK2-interacting calcium sensor activities
